Organism: Flavimobilis soli. Proteins placed by automatic annotation (unreviewed entries).

Other members. Genes: ATL41_0625 (A0A2A9ECA4), ATL41_1425 (A0A2A9EDQ6)

Pathway: phospholipid metabolism (lipid metabolism) in Flavimobilis soli.
